Organism: Cohnella phaseoli. Proteins placed by automatic annotation (unreviewed entries).

Sub-pathway: L-serine from 3-phospho-D-glycerate
Step 1 of 3: phosphoglycerate dehydrogenase (EC 1.1.1.95); 2-oxoglutarate reductase (EC 1.1.1.399). Genes: DFP98_14460 (A0A3D9I0D6), DFP98_13042 (A0A3D9IFM7)
  (2R)-3-phosphoglycerate + NAD(+) = 3-phosphooxypyruvate + NADH + H(+) [RHEA:12641]
  (R)-2-hydroxyglutarate + NAD(+) = 2-oxoglutarate + NADH + H(+) [RHEA:49612]
Step 2 of 3: phosphoserine transaminase (EC 2.6.1.52). Genes: serC (DFP98_11929, A0A3D9IUF7), serC (DFP98_118135, A0A3D9IXR2)
  O-phospho-L-serine + 2-oxoglutarate = 3-phosphooxypyruvate + L-glutamate [RHEA:14329]
  4-(phosphooxy)-L-threonine + 2-oxoglutarate = (R)-3-hydroxy-2-oxo-4-phosphooxybutanoate + L-glutamate [RHEA:16573]

Pathway: L-serine biosynthesis (amino-acid biosynthesis) in Cohnella phaseoli.
